Organism: Herbaspirillum seropedicae SmR1. Proteins placed by automatic annotation (unreviewed entries).

Sub-pathway: AMP from IMP
Step 1 of 2: adenylosuccinate synthase (EC 6.3.4.4). Genes: purA (Hsero_2943, D8IZU1)
  IMP + L-aspartate + GTP = N(6)-(1,2-dicarboxyethyl)-AMP + GDP + phosphate + 2 H(+) [RHEA:15753]
Step 2 of 2: adenylosuccinate lyase (EC 4.3.2.2). Genes: purB (Hsero_0686, D8IZ85)
  N(6)-(1,2-dicarboxyethyl)-AMP = fumarate + AMP [RHEA:16853]
  (2S)-2-[5-amino-1-(5-phospho-beta-D-ribosyl)imidazole-4-carboxamido]succinate = 5-amino-1-(5-phospho-beta-D-ribosyl)imidazole-4-carboxamide + fumarate [RHEA:23920]

Pathway: AMP biosynthesis via de novo pathway (purine metabolism) in Herbaspirillum seropedicae SmR1.
